Gut microbiome atlas model msp_0769: Reactions with no subsystem (part 2 of 2)
Organism: Agathobaculum butyriciproducens (metagenomic species pangenome msp_0769)
421 reactions.

206. murein D,D-carboxypeptidase (murein5px4px4p) (periplasm) (rxn08891), EC 3.4.16.4
   H2O + three disacharide linked murein units (pentapeptide crosslinked tetrapeptide (A2pm->D-ala) tetrapeptide corsslinked tetrapeptide (A2pm->D-ala)) (middle of chain) <-> D-Alanine + three disacharide linked murein units (tetrapeptide crosslinked tetrapeptide (A2pm->D-ala) & tetrapeptide corsslinked tetrapeptide (A2pm->D-ala)) (middle of chain)  (cytosol)

207. murein D,D-carboxypeptidase (murein5p5p) (periplasm) (rxn08892), EC 3.4.16.4
   H2O + two linked disacharide pentapeptide murein units (uncrosslinked, middle of chain) <-> D-Alanine + two linked disacharide pentapeptide and tetrapeptide murein units (uncrosslinked, middle of chain)  (cytosol)

208. murein D,D-carboxypeptidase (murein5p4p) (periplasm) (rxn08893), EC 3.4.16.4
   H2O + two linked disacharide pentapeptide and tetrapeptide murein units (uncrosslinked, middle of chain) <-> D-Alanine + two linked disacharide tetrapeptide murein units (uncrosslinked, middle of chain)  (cytosol)

209. murein D,D-carboxypeptidase (murein5p3p) (periplasm) (rxn08894), EC 3.4.16.4
   H2O + two linked disacharide pentapeptide and tripeptide murein units (uncrosslinked, middle of chain) <-> D-Alanine + two linked disacharide tetrapeptide and tripeptide murein units (uncrosslinked, middle of chain)  (cytosol)

210. murein L,D-carboxypeptidase (murein4p3p) (periplasm) (rxn08929), EC 3.4.17.13
   H2O + two linked disacharide tetrapeptide and tripeptide murein units (uncrosslinked, middle of chain) <-> D-Alanine + two linked disacharide tripeptide murein units (uncrosslinked, middle of chain)  (cytosol)

211. murein D,D-endopeptidase (murein5px4p) (periplasm) (rxn08897)
   H2O + two disacharide linked murein units, pentapeptide crosslinked tetrapeptide (A2pm->D-ala) (middle of chain) <-> two linked disacharide pentapeptide and tetrapeptide murein units (uncrosslinked, middle of chain)  (cytosol)

212. 5'-ribonucleotide phosphohydrolase (rxn05050), EC 3.1.3.5
   H2O + 5'-Ribonucleotide -> Phosphate + H+ + Ribonucleoside  (cytosol)

213. S-prenyl-L-cysteine:oxygen oxidoreductase (rxn05089), EC 1.8.3.5
   H2O + O2 + Prenyl-L-cysteine -> H2O2 + L-Cysteine + Prenal  (cytosol)

214. FACOAL140(ISO) (rxn05247), EC 6.2.1.3
   ATP + CoA + H+ + fa1 -> PPi + AMP + fa1coa  (cytosol)

215. FACOAL150(anteiso) (rxn05248), EC 6.2.1.3
   ATP + CoA + H+ + fa4 -> PPi + AMP + fa4coa  (cytosol)

216. FACOAL150(ISO) (rxn05249), EC 6.2.1.3
   ATP + CoA + H+ + fa3 -> PPi + AMP + fa3coa  (cytosol)

217. FACOAL160(ISO) (rxn05250), EC 6.2.1.3
   ATP + CoA + H+ + fa6 -> PPi + AMP + fa6coa  (cytosol)

218. FACOAL170(anteiso) (rxn05251), EC 6.2.1.3
   ATP + CoA + H+ + fa12 -> PPi + AMP + fa12coa  (cytosol)

219. FACOAL170(ISO) (rxn05252), EC 6.2.1.3
   ATP + CoA + H+ + fa11 -> PPi + AMP + fa11coa  (cytosol)

220. Chloride:hydrogen-peroxide oxidoreductase (rxn05762), EC 1.11.1.10
   H2O2 + 2 Cl- + 2 RH <-> 2 H2O + 2 RCl  (cytosol)

221. chloride:hydrogen-peroxide oxidoreductase (rxn13963), EC 1.11.1.10
   H2O2 + Cl- + RH <-> 2 H2O + RCl  (cytosol)

222. rxn05778, EC 1.4.1.1, 1.4.1.2, 1.4.1.3, 1.4.1.4, 1.4.1.5, 1.4.1.7, 1.4.1.8, 1.4.1.9, 1.4.1.10, 1.4.1.12, 1.4.1.15, 1.4.1.19, 1.4.1.20
   NADH + NH3 + 2-Oxo acid -> H2O + NAD + alpha-Amino acid  (cytosol)

223. rxn05779, EC 1.4.1.1, 1.4.1.2, 1.4.1.3, 1.4.1.4, 1.4.1.5, 1.4.1.7, 1.4.1.8, 1.4.1.9, 1.4.1.10, 1.4.1.12, 1.4.1.15, 1.4.1.19, 1.4.1.20
   NADPH + NH3 + 2-Oxo acid -> H2O + NADP + alpha-Amino acid  (cytosol)

224. Secondary_alcohol:NAD+ oxidoreductase (rxn05872), EC 1.1.1.1
   NADH + H+ + Ketone -> NAD + Secondary alcohol  (cytosol)

225. primary_alcohol:NADP+ oxidoreductase (rxn05873), EC 1.1.1.2, 1.1.1.71
   NADPH + H+ + RCHO -> NADP + 1-Alcohol  (cytosol)

226. Orthophosphoric-monoester phosphohydrolase (alkaline optimum) (rxn05874), EC 3.1.3.1, 3.1.3.2
   H2O + Phosphate monoester -> Phosphate + Alcohol + H+  (cytosol)

227. Dethiobiotin:sulfur sulfurtransferase (rxn05927), EC 2.8.1.6
   2 S-Adenosyl-L-methionine + S + Dethiobiotin -> 2 L-Methionine + BIOT + 2 5'-Deoxyadenosine  (cytosol)

228. Formate acetyltransferase-glycine (rxn06768), EC 1.97.1.4
   S-Adenosyl-L-methionine + Dihydroflavodoxin + [Formate C-acetyltransferase]-glycine <-> L-Methionine + 5'-Deoxyadenosine + Flavodoxin semiquinone + [Formate C-acetyltransferase]-glycin-2-yl radical  (cytosol)

229. L-methionine:thioredoxin-disulfide S-oxidoreductase (rxn07437), EC 1.8.4.11, 1.8.4.13
   H2O + L-Methionine + trdox <-> trdrd + L-Methionine (S)-S-oxide  (cytosol)

230. APSPTi (rxn05256), EC 1.8.4.10
   APS + trdrd -> AMP + Sulfite + trdox  (cytosol)

231. peptide-L-methionine:thioredoxin-disulfide S-oxidoreductase (rxn06595), EC 1.8.4.11
   H2O + trdox + Peptide-L-methionine <-> trdrd + Peptide-L-methionine (S)-S-oxide  (cytosol)

232. cysteine synthase (Thiosulfate) (rxn05733), EC 4.2.99.8, 2.5.1.47, 2.5.1.49
   H2S2O3 + O-Acetyl-L-serine + trdrd -> Acetate + Sulfite + L-Cysteine + trdox  (cytosol)

233. peptide-methionine:thioredoxin-disulfide S-oxidoreductase (rxn07438), EC 1.8.4.12
   H2O + trdox + Peptide-L-methionine <-> trdrd + Peptide-L-methionine (R)-S-oxide  (cytosol)

234. 2'-Deoxyribonucleoside triphosphate:oxydized-thioredoxin (rxn06648), EC 1.17.4.2
   Ribonucleoside triphosphate + trdrd -> H2O + 2'-Deoxyribonucleoside triphosphate + trdox  (cytosol)

235. Aminotransferase (rxn11347)
   L-Methionine + 3MOP <-> L-Isoleucine + 4-methylthio 2-oxobutyrate  (cytosol)

236. L-Histidinal:NAD+ oxidoreductase (rxn05934), EC 1.1.1.23
   2 NADH + H+ + L-Histidine -> H2O + 2 NAD + L-Histidinal  (cytosol)

237. 2-Lysophosphatidylcholine acylhydrolase (rxn05962), EC 3.1.1.5
   2 H2O + Lecithin -> 2 Carboxylic acid + 2 H+ + Glycerophosphocholine  (cytosol)

238. acyl-[acyl-carrier-protein]:NAD+ oxidoreductase (rxn05994), EC 1.3.1.9
   NADH + H+ + trans-2,3-Dehydroacyl-[acyl-carrier protein] -> NAD + Acyl-[acyl-carrier protein]  (cytosol)

239. NADH:ubiquinone oxidoreductase (rxn06108), EC 1.6.5.3
   NADH + H+ + Q -> NAD + QH2  (cytosol)

240. Protein-tyrosine-phosphate phosphohydrolase (rxn06182), EC 3.1.3.48
   H2O + Protein tyrosine phosphate -> Phosphate + H+ + Protein tyrosine  (cytosol)

241. ATP:N-acyl-D-mannosamine 6-phosphotransferase (rxn06206), EC 2.7.1.60
   ATP + N-Acyl-D-mannosamine -> ADP + N-Acyl-D-mannosamine 6-phosphate  (cytosol)

242. rxn06285, EC 2.1.1.72
   S-Adenosyl-L-methionine + DNA adenine -> S-Adenosyl-homocysteine + H+ + DNA 6-methylaminopurine  (cytosol)

243. tRNA-uridine uracilmutase (rxn06298), EC 5.4.99.12
   tRNA uridine -> tRNA pseudouridine  (cytosol)

244. alpha-L-fucoside fucohydrolase (rxn06328), EC 3.2.1.51
   H2O + alpha-L-Fucoside -> Alcohol + L-Fucose  (cytosol)

245. (3R)-3-Hydroxyacyl-CoA hydro-lyase (rxn06347), EC 4.2.1.17
   (R)-3-Hydroxyacyl-CoA <-> H2O + cis-2,3-Dehydroacyl-CoA  (cytosol)

246. ADP-D-ribosyl-[dinitrogen reductase] ADPribosylhydrolase (rxn06381), EC 3.2.2.24
   H2O + ADP-D-ribosyl-[dinitrogen reductase] <-> ADP-D-ribose + [Dinitrogen reductase]  (cytosol)

247. rxn06394, EC 3.2.1.18
   H2O + GM3 -> Neu5Ac + LacCer  (cytosol)

248. 5,10-Methylenetetrahydrofolate:tRNA-UpsiC (rxn06459), EC 2.1.1.74
   5-10-Methylenetetrahydrofolate + FADH2 + tRNA UpsiC -> FAD + Tetrahydrofolate + tRNA TpsiC  (cytosol)

249. tRNA-guanine:queuine tRNA-ribosyltransferase (rxn06485), EC 2.4.2.29
   Base Q + tRNA guanine -> H+ + Guanine + tRNA queuine  (cytosol)

250. Monoamide of a dicarboxylic acid amidohydrolase (rxn06489), EC 3.5.1.3
   H2O + Monoamide of a dicarboxylic acid -> NH3 + Dicarboxylate  (cytosol)

251. (S)-2-haloacid halidohydrolase (rxn06500), EC 3.8.1.2, 3.8.1.10
   H2O + (S)-2-Haloacid <-> 2 H+ + Halide + (R)-2-Hydroxyacid  (cytosol)

252. Monocarboxylic acid amide amidohydrolase (rxn06522), EC 3.5.1.4
   H2O + Monocarboxylic acid amide -> NH3 + Carboxylic acid  (cytosol)

253. NADH:protein-disulfide oxidoreductase (rxn06525), EC 1.8.1.8
   NAD + Protein dithiol -> NADH + H+ + Protein disulfide  (cytosol)

254. NADPH:protein-disulfide oxidoreductase (rxn06526), EC 1.8.1.8
   NADP + Protein dithiol <-> NADPH + H+ + Protein disulfide  (cytosol)

255. S-(2-Hydroxyacyl)glutathione hydrolase (rxn06584), EC 3.1.2.6
   H2O + S-(2-Hydroxyacyl)glutathione -> GSH + 2-Hydroxy carboxylate  (cytosol)

256. arsenate reductase (rxn08171), EC 1.20.4.1
   2 GSH + 2 H+ + Arsenate <-> H2O + Oxidized glutathione + Arsenite  (cytosol)

257. Aminoacyl-tRNA aminoacylhydrolase (rxn06624), EC 3.1.1.29
   H2O + N-Substituted aminoacyl-tRNA -> H+ + tRNA + N-Substituted amino acid  (cytosol)

258. rxn06760, EC 3.2.1.18
   H2O + GD1a -> Neu5Ac + GM1  (cytosol)

259. D-Galactosyl-N-acetyl-D-galactosaminyl-(N-acetylneuraminyl)-D- (rxn06751), EC 3.2.1.23
   H2O + GM1 -> Galactose + GM2  (cytosol)

260. rxn06752, EC 3.2.1.18
   H2O + GM2 -> Neu5Ac + GA2  (cytosol)

261. Cyanoglycoside glucohydrolase (rxn06823), EC 3.2.1.21
   H2O + Cyanoglycoside -> D-Glucose + Cyanohydrin  (cytosol)

262. rxn06889, EC 1.1.1.1
   cis-3-Chloro-2-propene-1-ol -> 2 H+ + cis-3-Chloroallyl aldehyde  (cytosol)

263. rubredoxin:superoxide oxidoreductase (rxn06958), EC 1.15.1.2
   2 H+ + O2- + Reduced rubredoxin <-> H2O2 + Oxidized rubredoxin  (cytosol)

264. rxn07056, EC 3.5.1.1, 3.5.1.2, 3.5.1.3, 3.5.1.4, 3.5.1.5, 3.5.1.6, 3.5.1.12, 3.5.1.19, 3.5.1.20, 3.5.1.29, 3.5.1.30, 3.5.1.35, 3.5.1.38, 3.5.1.42, 3.5.1.43, 3.5.1.44
   H2O + Amide -> NH3 + Carboxylic acid  (cytosol)

265. rxn07059, EC 3.5.3.5, 3.5.3.6, 3.5.3.9, 3.5.3.12, 3.5.3.13
   NH3 + Amide -> H2O + H+ + Amidines  (cytosol)

266. rxn07846, EC 4.6.1.-
   2 GTP <-> 2 PPi + cdiGMP  (cytosol)

267. cyclic bis(3->5')diguanylate 3-guanylylhydrolase (rxn14146), EC 3.1.4.52
   H2O + cdiGMP <-> 5'-Phosphoguanylyl(3'->5')guanosine  (cytosol)

268. 3-oxoacyl-[acyl-carrier-protein] reductase (n-C12:1) (rxn07987), EC 1.1.1.100
   NADPH + H+ + 3-oxo-cis-dodec-5-enoyl-[acyl-carrier protein] -> NADP + (R)-3-hydroxy-cis-dodec-5-enoyl-[acyl-carrier protein]  (cytosol)

269. 3-oxoacyl-[acyl-carrier-protein] reductase (n-C14:1) (rxn07989), EC 1.1.1.100
   NADPH + H+ + 3-oxo-cis-myristol-7-eoyl-[acyl-carrier protein] -> NADP + (R)-3-hydroxy-cis-myristol-7-eoyl-[acyl-carrier protein]  (cytosol)

270. 3-oxoacyl-[acyl-carrier-protein] reductase (n-C16:1) (rxn07991), EC 1.1.1.100
   NADPH + H+ + 3-oxo-cis-palm-9-eoyl-[acyl-carrier protein] -> NADP + (R)-3-hydroxy-cis-palm-9-eoyl-[acyl-carrier protein]  (cytosol)

271. 3-oxoacyl-[acyl-carrier-protein] reductase (n-C18:0) (rxn07992), EC 1.1.1.100
   NADPH + H+ + 3-Oxooctadecanoyl-[acyl-carrier protein] -> NADP + R-3-Hydroxyoctadecanoyl-acyl-carrierprotein-  (cytosol)

272. 3-oxoacyl-[acyl-carrier-protein] reductase (n-C18:1) (rxn07993), EC 1.1.1.100
   NADPH + H+ + 3-oxo-cis-vacc-11-enoyl-[acyl-carrier protein] -> NADP + (R)-3-hydroxy-cis-vacc-11-enoyl-[acyl-carrier protein]  (cytosol)

273. 3-oxoacyl-[acyl-carrier-protein] reductase (n-C4:0) (rxn07994), EC 1.1.1.100
   NADPH + H+ + Acetoacetyl-ACP -> NADP + (R)-3-Hydroxyacyl-[acyl-carrier protein]  (cytosol)

274. Arbutin 6-phosphate glucohydrolase (rxn08025), EC 3.2.1.86
   H2O + Arbutin-6P -> D-glucose-6-phosphate + Quinol  (cytosol)

275. 4-amino-2-methyl-5-phosphomethylpyrimidine synthetase (rxn08131)
   H2O + NAD + AIR -> NADH + 2 Formate + 4 H+ + 4-Amino-5-phosphomethyl-2-methylpyrimidine  (cytosol)

276. Biotin synthase (rxn08180), EC 2.8.1.6
   S-Adenosyl-L-methionine + S + Dethiobiotin -> L-Methionine + H+ + BIOT + 5'-Deoxyadenosine  (cytosol)

277. diacylglycerol kinase (n-C12:0) (rxn08294), EC 2.7.1.107
   ATP + 1,2-Diacyl-sn-glycerol didodecanoyl -> ADP + 1,2-didodecanoyl-sn-glycerol 3-phosphate  (cytosol)

278. diacylglycerol kinase (n-C14:0) (rxn08295), EC 2.7.1.107
   ATP + 1,2-Diacyl-sn-glycerol ditetradecanoyl -> ADP + 1,2-ditetradecanoyl-sn-glycerol 3-phosphate  (cytosol)

279. diacylglycerol kinase (n-C14:1) (rxn08296), EC 2.7.1.107
   ATP + 1,2-Diacyl-sn-glycerol ditetradec-7-enoyl -> ADP + 1,2-ditetradec-7-enoyl-sn-glycerol 3-phosphate  (cytosol)

280. diacylglycerol kinase (n-C16:0) (rxn08297), EC 2.7.1.107
   ATP + 1,2-Diacyl-sn-glycerol dihexadecanoyl -> ADP + 1,2-dihexadecanoyl-sn-glycerol 3-phosphate  (cytosol)

281. diacylglycerol kinase (n-C16:1) (rxn08298), EC 2.7.1.107
   ATP + 1,2-Diacyl-sn-glycerol dihexadec-9-enoyl -> ADP + 1,2-dihexadec-9-enoyl-sn-glycerol 3-phosphate  (cytosol)

282. diacylglycerol kinase (n-C18:0) (rxn08299), EC 2.7.1.107
   ATP + 1,2-Diacyl-sn-glycerol dioctadecanoyl -> ADP + 1,2-dioctadecanoyl-sn-glycerol 3-phosphate  (cytosol)

283. diacylglycerol kinase (n-C18:1) (rxn08300), EC 2.7.1.107
   ATP + 1,2-Diacyl-sn-glycerol dioctadec-11-enoyl -> ADP + 1,2-dioctadec-11-enoyl-sn-glycerol 3-phosphate  (cytosol)

284. enoyl-[acyl-carrier-protein] reductase (NADH) (n-C12:1) (rxn08386), EC 1.3.1.9
   NADH + H+ + trans-3-cis-5-dodecenoyl-[acyl-carrier protein] -> NAD + cis-dodec-5-enoyl-[acyl-carrier protein]  (cytosol)

285. enoyl-[acyl-carrier-protein] reductase (NADH) (n-C14:1) (rxn08390), EC 1.3.1.9
   NADH + H+ + trans-3-cis-7-myristoleoyl-[acyl-carrier protein] -> NAD + Tetradecenoyl-ACP  (cytosol)

286. enoyl-[acyl-carrier-protein] reductase (NADH) (n-C16:1) (rxn08394), EC 1.3.1.9
   NADH + H+ + trans-3-cis-9-palmitoleoyl-[acyl-carrier protein] -> NAD + Hexadecenoyl-ACP  (cytosol)

287. enoyl-[acyl-carrier-protein] reductase (NADH) (n-C18:0) (rxn08396), EC 1.3.1.9
   NADH + H+ + trans-octadec-2-enoyl-[acyl-carrier protein] -> NAD + Octadecanoyl-ACP  (cytosol)

288. enoyl-[acyl-carrier-protein] reductase (NADH) (n-C18:1) (rxn08398), EC 1.3.1.9
   NADH + H+ + trans-3-cis-11-vacceoyl-[acyl-carrier protein] -> NAD + Octadecenoyl-ACP  (cytosol)

289. 3-hydroxyacyl-CoA dehydratase (3-hydroxyoctadecanoyl-CoA) (rxn08413), EC 4.2.1.17
   H2O + (2E)-Octadecenoyl-CoA -> (S)-3-Hydroxyoctadecanoyl-CoA  (cytosol)

290. fatty-acid-CoA ligase (decanoate transport via vectoral Co-A coupling) (rxn08448), EC 6.2.1.3
   ATP + CoA + H+ + Decanoate -> PPi + AMP + Decanoyl-CoA  (cytosol)

291. fatty-acid-CoA ligase (hexanoate transport via vectoral Co-A coupling) (rxn08456), EC 6.2.1.3
   ATP + CoA + H+ + Hexanoate -> PPi + AMP + Hexanoyl-CoA  (cytosol)

292. fatty-acid-CoA ligase (octanoate transport via vectoral Co-A coupling) (rxn08457), EC 6.2.1.3
   ATP + CoA + H+ + octanoate -> PPi + AMP + Octanoyl-CoA  (cytosol)

293. Glycerophosphodiester phosphodiesterase (Glycerophosphoserine) (rxn08668), EC 3.1.4.46
   H2O + Glycerophosphoserine -> L-Serine + Glycerol-3-phosphate  (cytosol)

294. 2,3-Dihydroxybenzoate:L-serine ligase (rxn01097), EC 6.3.2.14
   ATP + L-Serine + 2,3-Dihydroxybenzoate -> ADP + Phosphate + H+ + 2,3-Dihydroxy-N-benzoyl-L-serine  (cytosol)

295. 2,3-Dihydroxybenzoate:L-serine ligase (rxn01098), EC 6.3.2.14
   ATP + L-Serine + 2,3-Dihydroxybenzoate -> PPi + AMP + 2,3-Dihydroxy-N-benzoyl-L-serine  (cytosol)

296. Lysophospholipase L1 (2-acylglycerophosphoethanolamine, n-C12:0) (periplasm) (rxn08803), EC 3.1.1.5
   H2O + 1-Acyl-sn-glycero-3-phosphoethanolamine dodecanoyl -> H+ + Glycerophosphoethanolamine + ddca  (cytosol)

297. Lysophospholipase L1 (2-acylglycerophosphoethanolamine, n-C14:0) (periplasm) (rxn08804), EC 3.1.1.5
   H2O + 1-Acyl-sn-glycero-3-phosphoethanolamine tetradecanoyl -> H+ + Glycerophosphoethanolamine + Myristic acid  (cytosol)

298. Lysophospholipase L1 (2-acylglycerophosphoethanolamine, n-C14:1) (periplasm) (rxn08805), EC 3.1.1.5
   H2O + 1-Acyl-sn-glycero-3-phosphoethanolamine tetradec-7-enoyl -> H+ + Glycerophosphoethanolamine + tetradecenoate  (cytosol)

299. Lysophospholipase L1 (2-acylglycerophosphoethanolamine, n-C16:0) (periplasm) (rxn08806), EC 3.1.1.5
   H2O + 1-Acyl-sn-glycero-3-phosphoethanolamine hexadecanoyl -> H+ + Palmitate + Glycerophosphoethanolamine  (cytosol)

300. Lysophospholipase L1 (2-acylglycerophosphoethanolamine, n-C16:1) (periplasm) (rxn08807), EC 3.1.1.5
   H2O + 1-Acyl-sn-glycero-3-phosphoethanolamine hexadec-9-enoyl -> H+ + Glycerophosphoethanolamine + hexadecenoate  (cytosol)

301. Lysophospholipase L1 (2-acylglycerophosphoethanolamine, n-C18:0) (periplasm) (rxn08808), EC 3.1.1.5
   H2O + H+ + L-2-Lysophosphatidylethanolamine -> Glycerophosphoethanolamine + ocdca  (cytosol)

302. Lysophospholipase L1 (2-acylglycerophosphoethanolamine, n-C18:1) (periplasm) (rxn08809), EC 3.1.1.5
   H2O + L-2-Lysophosphatidylethanolamine -> H+ + Glycerophosphoethanolamine + octadecenoate  (cytosol)

303. Lysophospholipase L1 (2-acylglycerophosphoglycerol, n-C12:0) (periplasm) (rxn08810), EC 3.1.1.5
   H2O + 1-Acyl-sn-glycero-3-phosphoglycerol dodecanoyl -> H+ + ddca + Glycerophosphoglycerol  (cytosol)

304. Glycerophosphodiester phosphodiesterase (Glycerophosphoglycerol) (rxn08669), EC 3.1.4.46
   H2O + Glycerophosphoglycerol -> Glycerol-3-phosphate + Glycerol  (cytosol)

305. Lysophospholipase L1 (2-acylglycerophosphoglycerol, n-C14:0) (periplasm) (rxn08811), EC 3.1.1.5
   H2O + 1-Acyl-sn-glycero-3-phosphoglycerol tetradecanoyl -> H+ + Glycerophosphoglycerol + Myristic acid  (cytosol)

306. Lysophospholipase L1 (2-acylglycerophosphoglycerol, n-C14:1) (periplasm) (rxn08812), EC 3.1.1.5
   H2O + 1-Acyl-sn-glycero-3-phosphoglycerol tetradec-7-enoyl -> H+ + Glycerophosphoglycerol + tetradecenoate  (cytosol)

307. Lysophospholipase L1 (2-acylglycerophosphoglycerol, n-C16:0) (periplasm) (rxn08813), EC 3.1.1.5
   H2O + 1-Acyl-sn-glycero-3-phosphoglycerol hexadecanoyl -> H+ + Palmitate + Glycerophosphoglycerol  (cytosol)

308. Lysophospholipase L1 (2-acylglycerophosphoglycerol, n-C16:1) (periplasm) (rxn08814), EC 3.1.1.5
   H2O + 1-Acyl-sn-glycero-3-phosphoglycerol hexadec-9-enoyl -> H+ + Glycerophosphoglycerol + hexadecenoate  (cytosol)

309. Lysophospholipase L1 (2-acylglycerophosphoglycerol, n-C18:0) (periplasm) (rxn08815), EC 3.1.1.5
   H2O + 1-Acyl-sn-glycero-3-phosphoglycerol octadecanoyl -> H+ + ocdca + Glycerophosphoglycerol  (cytosol)

310. Lysophospholipase L1 (2-acylglycerophosphoglycerol, n-C18:1) (periplasm) (rxn08816), EC 3.1.1.5
   H2O + 1-Acyl-sn-glycero-3-phosphoglycerol octadec-11-enoyl -> H+ + Glycerophosphoglycerol + octadecenoate  (cytosol)

311. Lysophospholipase L2 (2-acylglycerophosphotidate, n-C12:0) (rxn08817), EC 3.1.1.5
   H2O + 2-dodecanoyl-sn-glycerol 3-phosphate -> H+ + Glycerol-3-phosphate + ddca  (cytosol)

312. Lysophospholipase L2 (2-acylglycerophosphotidate, n-C14:0) (rxn08818), EC 3.1.1.5
   H2O + 2-tetradecanoyl-sn-glycerol 3-phosphate -> H+ + Glycerol-3-phosphate + Myristic acid  (cytosol)

313. Lysophospholipase L2 (2-acylglycerophosphotidate, n-C14:1) (rxn08819), EC 3.1.1.5
   H2O + 2-tetradec-7-enoyl-sn-glycerol 3-phosphate -> H+ + Glycerol-3-phosphate + tetradecenoate  (cytosol)

314. Lysophospholipase L2 (2-acylglycerophosphotidate, n-C16:0) (rxn08820), EC 3.1.1.5
   H2O + 2-hexadecanoyl-sn-glycerol 3-phosphate -> H+ + Glycerol-3-phosphate + Palmitate  (cytosol)

315. Lysophospholipase L2 (2-acylglycerophosphotidate, n-C16:1) (rxn08821), EC 3.1.1.5
   H2O + 2-hexadec-9-enoyl-sn-glycerol 3-phosphate -> H+ + Glycerol-3-phosphate + hexadecenoate  (cytosol)

316. Lysophospholipase L2 (2-acylglycerophosphotidate, n-C18:0) (rxn08822), EC 3.1.1.5
   H2O + 2-octadecanoyl-sn-glycerol 3-phosphate -> H+ + Glycerol-3-phosphate + ocdca  (cytosol)

317. Lysophospholipase L2 (2-acylglycerophosphotidate, n-C18:1) (rxn08823), EC 3.1.1.5
   H2O + 2-octadec-11-enoyl-sn-glycerol 3-phosphate -> H+ + Glycerol-3-phosphate + octadecenoate  (cytosol)

318. Lysophospholipase L2 (2-acylglycerophosphoethanolamine, n-C12:0) (rxn08838), EC 3.1.1.5
   H2O + 2-Acyl-sn-glycero-3-phosphoethanolamine dodecanoyl -> H+ + Glycerophosphoethanolamine + ddca  (cytosol)

319. Lysophospholipase L2 (2-acylglycerophosphoethanolamine, n-C14:0) (rxn08839), EC 3.1.1.5
   H2O + 2-Acyl-sn-glycero-3-phosphoethanolamine tetradecanoyl -> H+ + Glycerophosphoethanolamine + Myristic acid  (cytosol)

320. Lysophospholipase L2 (2-acylglycerophosphoethanolamine, n-C14:1) (rxn08840), EC 3.1.1.5
   H2O + 2-Acyl-sn-glycero-3-phosphoethanolamine tetradec-7-enoyl -> H+ + Glycerophosphoethanolamine + tetradecenoate  (cytosol)

321. Lysophospholipase L2 (2-acylglycerophosphoethanolamine, n-C16:0) (rxn08841), EC 3.1.1.5
   H2O + 2-Acyl-sn-glycero-3-phosphoethanolamine (n-C16:0) -> H+ + Palmitate + Glycerophosphoethanolamine  (cytosol)

322. Lysophospholipase L2 (2-acylglycerophosphoethanolamine, n-C16:1) (rxn08842), EC 3.1.1.5
   H2O + 2-Acyl-sn-glycero-3-phosphoethanolamine hexadec-9-enoyl -> H+ + Glycerophosphoethanolamine + hexadecenoate  (cytosol)

323. Lysophospholipase L2 (2-acylglycerophosphoethanolamine, n-C18:0) (rxn08843), EC 3.1.1.5
   H2O + 2-Acyl-sn-glycero-3-phosphoethanolamine (n-C18:0) -> H+ + Glycerophosphoethanolamine + ocdca  (cytosol)

324. Lysophospholipase L2 (2-acylglycerophosphoethanolamine, n-C18:1) (rxn08844), EC 3.1.1.5
   H2O + 2-Acyl-sn-glycero-3-phosphoethanolamine octadec-11-enoyl -> H+ + Glycerophosphoethanolamine + octadecenoate  (cytosol)

325. Lysophospholipase L2 (2-acylglycerophosphoglycerol, n-C12:0) (rxn08845), EC 3.1.1.5
   H2O + 2-Acyl-sn-glycero-3-phosphoglycerol dodecanoyl -> H+ + ddca + Glycerophosphoglycerol  (cytosol)

326. Lysophospholipase L2 (2-acylglycerophosphoglycerol, n-C14:0) (rxn08846), EC 3.1.1.5
   H2O + 2-Acyl-sn-glycero-3-phosphoglycerol tetradecanoyl -> H+ + Glycerophosphoglycerol + Myristic acid  (cytosol)

327. Lysophospholipase L2 (2-acylglycerophosphoglycerol, n-C14:1) (rxn08847), EC 3.1.1.5
   H2O + 2-Acyl-sn-glycero-3-phosphoglycerol tetradec-7-enoyl -> H+ + Glycerophosphoglycerol + tetradecenoate  (cytosol)

328. Lysophospholipase L2 (2-acylglycerophosphoglycerol, n-C16:0) (rxn08848), EC 3.1.1.5
   H2O + 2-Acyl-sn-glycero-3-phosphoglycerol hexadecanoyl -> H+ + Palmitate + Glycerophosphoglycerol  (cytosol)

329. Lysophospholipase L2 (2-acylglycerophosphoglycerol, n-C16:1) (rxn08849), EC 3.1.1.5
   H2O + 2-Acyl-sn-glycero-3-phosphoglycerol hexadec-9-enoyl -> H+ + Glycerophosphoglycerol + hexadecenoate  (cytosol)

330. Lysophospholipase L2 (2-acylglycerophosphoglycerol, n-C18:0) (rxn08850), EC 3.1.1.5
   H2O + 2-Acyl-sn-glycero-3-phosphoglycerol octadecanoyl -> H+ + ocdca + Glycerophosphoglycerol  (cytosol)

331. Lysophospholipase L2 (2-acylglycerophosphoglycerol, n-C18:1) (rxn08851), EC 3.1.1.5
   H2O + 2-Acyl-sn-glycero-3-phosphoglycerol octadec-11-enoyl -> H+ + Glycerophosphoglycerol + octadecenoate  (cytosol)

332. Lysyl-tRNA synthetase (rxn08857), EC 6.1.1.6
   ATP + L-Lysine + H+ + tRNA(Lys) -> PPi + AMP + L-Lysine-tRNA (Lys)  (cytosol)

333. murein L,D-carboxypeptidase (murein5px4p) (periplasm) (rxn08926), EC 3.4.17.13
   H2O + two disacharide linked murein units, pentapeptide crosslinked tetrapeptide (A2pm->D-ala) (middle of chain) <-> Ala-Ala + two disacharide linked murein units, tripeptide crosslinked tetrapeptide (A2pm->D-ala) (middle of chain)  (cytosol)

334. murein L,D-carboxypeptidase (murein5p5p) (periplasm) (rxn08928), EC 3.4.17.13
   H2O + two linked disacharide pentapeptide murein units (uncrosslinked, middle of chain) <-> Ala-Ala + two linked disacharide pentapeptide and tripeptide murein units (uncrosslinked, middle of chain)  (cytosol)

335. 5'-nucleotidase (dIMP) (rxn09010), EC 3.1.3.5
   H2O + dIMP -> Phosphate + H+ + Deoxyinosine  (cytosol)

336. Nucleoside triphosphate tripolyhydrolase (rxn09016), EC 3.1.5.1
   H2O + GTP -> H+ + Guanosine + Triphosphate  (cytosol)

337. phosphoadenylyl-sulfate reductase (glutaredoxin) (rxn09069), EC 1.8.4.8
   3-phosphoadenylylsulfate + glutaredoxin (reduced) -> Adenosine 3-5-bisphosphate + Sulfite + glutaredoxin (oxidized)  (cytosol)

338. Adenosine 3',5'-bisphosphate 3'(2')-phosphohydrolase (rxn00137), EC 3.1.3.7
   H2O + Adenosine 3-5-bisphosphate -> Phosphate + AMP + H+  (cytosol)

339. polyphosphate kinase (rxn09176), EC 2.7.4.1
   ATP + Phosphate + H+ <-> ADP + PPi  (cytosol)

340. Phosphatidylserine decarboxylase (n-C12:0) (rxn09197), EC 4.1.1.65
   2 H+ + phosphatidylserine didodecanoyl <-> CO2 + phosphatidylethanolamine didodecanoyl  (cytosol)

341. Phosphatidylserine decarboxylase (n-C14:0) (rxn09198), EC 4.1.1.65
   2 H+ + phosphatidylserine ditetradecanoyl <-> CO2 + phosphatidylethanolamine ditetradecanoyl  (cytosol)

342. Phosphatidylserine decarboxylase (n-C14:1) (rxn09199), EC 4.1.1.65
   2 H+ + phosphatidylserine ditetradec-7-enoyl <-> CO2 + phosphatidylethanolamine ditetradec-7-enoyl  (cytosol)

343. Phosphatidylserine decarboxylase (n-C16:0) (rxn09200), EC 4.1.1.65
   2 H+ + phosphatidylserine dihexadecanoyl <-> CO2 + phosphatidylethanolamine dihexadecanoyl  (cytosol)

344. Phosphatidylserine decarboxylase (n-C16:1) (rxn09201), EC 4.1.1.65
   2 H+ + phosphatidylserine dihexadec-9-enoyl <-> CO2 + phosphatidylethanolamine dihexadec-9enoyl  (cytosol)

345. Phosphatidylserine decarboxylase (n-C18:0) (rxn09202), EC 4.1.1.65
   2 H+ + phosphatidylserine dioctadecanoyl <-> CO2 + phosphatidylethanolamine dioctadecanoyl  (cytosol)

346. Phosphatidylserine decarboxylase (n-C18:1) (rxn09203), EC 4.1.1.65
   2 H+ + phosphatidylserine dioctadec-11-enoyl <-> CO2 + phosphatidylethanolamine dioctadec-11-enoyl  (cytosol)

347. UDP-N-acetyl-D-glucosamine pyrophosphohydrolase (periplasm) (rxn09341), EC 3.6.1.45
   H2O + UDP-N-acetylglucosamine -> UMP + N-Acetyl-D-glucosamine1-phosphate  (cytosol)

348. UDPgalactose pyrophosphohydrolase (rxn09348), EC 3.6.1.45
   H2O + UDP-galactose -> UMP + D-Galactose 1-phosphate  (cytosol)

349. UDP-D-glucuronate pyrophosphohydrolase (periplasm) (rxn09355), EC 3.6.1.45
   H2O + UDPglucuronate -> UMP + D-Glucuronate 1-phosphate  (cytosol)

350. L-sorbitol dehydrogenase (L-sorbose-producing) (rxn09395), EC 1.1.1.14
   NADH + H+ + L-Sorbose -> NAD + D-Gulitol  (cytosol)

351. 1,4-alpha-glucan branching enzyme (rxn09399), EC 2.4.1.18
   Amylose <-> Glycogen  (cytosol)

352. cpd00155 phosphorylase (rxn05740), EC 2.4.1.1
   Phosphate + H+ + Glycogen <-> Glucose-1-phosphate + glycogen(n-1)  (cytosol)

353. glycogen phosphorylase (rxn10363), EC 2.4.1.1
   Phosphate + H+ + branching glycogen <-> Glucose-1-phosphate + glycogen(n-1)branch  (cytosol)

354. glycogen synthase (ADPGlc) (rxn08615), EC 2.4.1.21
   ADPglucose + glycogen(n-1) <-> ADP + Glycogen  (cytosol)

355. 1,4-alpha-glucan branching enzyme (glycogen -> bglycogen) (rxn08605), EC 2.4.1.18
   Glycogen <-> branching glycogen  (cytosol)

356. glutamate-5-semialdehyde dehydrogenase (rxn09412), EC 1.2.1.41
   NADH + L-Glutamyl 5-phosphate <-> NAD + Phosphate + L-Glutamate5-semialdehyde  (cytosol)

357. fatty-acid--CoA ligase (n-C26:0), peroxisomal (rxn09445), EC 6.2.1.3
   ATP + CoA + H+ + hexacosanoate -> PPi + AMP + Hexacosanoyl-CoA  (cytosol)

358. fatty-acid--CoA ligase (n-C24:0), peroxisomal (rxn09446), EC 6.2.1.3
   ATP + CoA + H+ + tetracosanoate -> PPi + AMP + Lignoceroyl-CoA  (cytosol)

359. fatty-acid--CoA ligase (octadecynoate) (rxn09447), EC 6.2.1.3
   ATP + CoA + H+ + octadecynoate -> PPi + AMP + Octadecynoyl-CoA  (cytosol)

360. 3-hydroxyacyl-CoA dehydratase (3-hydroxyhexacosyl-CoA), peroxisomal (rxn09473), EC 4.2.1.17
   H2O + trans-Hexacos-2-enoyl-CoA <-> (S)-3-Hydroxyhexacosyl-CoA  (cytosol)

361. biotin synthase (rxn09531), EC 2.8.1.6
   S + Dethiobiotin -> 2 H+ + BIOT  (cytosol)

362. mevalonate kinase (gtp) (rxn09615), EC 2.7.1.36
   GTP + Mevalonic acid -> GDP + 5-phosphomevalonate  (cytosol)

363. cytosine 5-methyltransferase (rxn09888), EC 2.1.1.37
   S-Adenosyl-L-methionine + Cytosine -> S-Adenosyl-homocysteine + H+ + 5-Methylcytosine  (cytosol)

364. dihydroxy-acid dehydratase (2,3-dihydroxy-3-methylpentanoate) (rxn09889), EC 4.2.1.9
   2,3-Dihydroxy-3-methylvalerate -> H2O + (R)-2-Oxo-3-methylpentanoate  (cytosol)

365. alpha-amylase (rxn09952), EC 3.2.1.1
   Starch <-> Dextrin  (cytosol)

366. alpha-N-arabinofuranosidase (rxn09988), EC 3.2.1.55
   2 H2O + Arabinan <-> 3 L-Arabinose  (cytosol)

367. Salicin 6-phosphate glucohydrolase (rxn09992), EC 3.2.1.86
   H2O + Salicin-6P -> D-glucose-6-phosphate + Saligenin  (cytosol)

368. xylan 1,4-beta-xylosidase (rxn09995), EC 3.2.1.37
   H2O + 1,4-beta-D-Xylan <-> Xylose  (cytosol)

369. fatty-acid--CoA ligase (Iso-C16:1) (rxn10019), EC 6.2.1.3
   ATP + CoA + Fatty acid (Iso-C16:1) -> PPi + AMP + Iso-C16:1 CoA  (cytosol)

370. fatty-acid--CoA ligase (anteiso-C17:1) (rxn10020), EC 6.2.1.3
   ATP + CoA + Fatty acid (Anteiso-C17:1) -> PPi + AMP + Anteiso-C17:1 CoA  (cytosol)

371. fatty-acid--CoA ligase (Iso-C17:1) (rxn10021), EC 6.2.1.3
   ATP + CoA + Fatty acid (Iso-C17:1) -> PPi + AMP + Iso-C17:1 CoA  (cytosol)

372. dCMP deaminase (CMP) (rxn10054), EC 3.5.4.12
   H2O + CMP + H+ -> NH3 + UMP  (cytosol)

373. NAD kinase (GTP) (rxn10056), EC 2.7.1.23
   NAD + GTP -> NADP + GDP  (cytosol)

374. NAD kinase (dGTP) (rxn10058), EC 2.7.1.23
   NAD + dGTP -> NADP + dGDP  (cytosol)

375. NAD kinase (dTTP) (rxn10060), EC 2.7.1.23
   NAD + TTP -> NADP + dTDP  (cytosol)

376. 2,3-diketo-5-methylthio-1-phosphopentane degradation reaction (rxn10075)
   3 H2O + 2,3-diketo5-methylthio-1-phosphopentane -> Phosphate + Formate + 7 H+ + 4-methylthio 2-oxobutyrate  (cytosol)

377. cob(I)alamin adenosyltransferase (rxn10091), EC 2.5.1.17
   H2O + ATP + Cbl <-> Phosphate + PPi + Calomide  (cytosol)

378. Phosphatidylserine decarboxylase (Ecoli) (rxn10110), EC 4.1.1.65
   H+ + phosphatidylserine (Ecoli) -> CO2 + Phosphatidylethanolamine (Ecoli)  (cytosol)

379. CDP-glycerol:poly(glycerophosphate) glycerophosphotransferase (rxn10192), EC 2.7.8.12
   45 CDPglycerol + N-Acetyl-beta-D-mannosaminyl-1,4-N-acetyl-D- glucosaminyldiphosphoundecaprenol -> 45 CMP + Prenol-45n teichoic acid  (cytosol)

380. isoheptadecanoyl-phosphatidylserine decarboxylase (rxn10232), EC 4.1.1.65
   CO2 + Diisoheptadecanoylphosphatidylethanolamine -> 2 H+ + Diisoheptadecanoylphosphatidylserine  (cytosol)

381. anteisoheptadecanoyl-phosphatidylserine decarboxylase (rxn10233), EC 4.1.1.65
   CO2 + Dianteisoheptadecanoylphosphatidylethanolamine -> 2 H+ + Dianteisoheptadecanoylphosphatidylserine  (cytosol)

382. isotetradecanoyl-phosphatidylserine decarboxylase (rxn10234), EC 4.1.1.65
   CO2 + Diisotetradecanoylphosphatidylethanolamine -> 2 H+ + Diisotetradecanoylphosphatidylserine  (cytosol)

383. isopentadecanoyl-phosphatidylserine decarboxylase (rxn10235), EC 4.1.1.65
   CO2 + Diisopentadecanoylphosphatidylethanolamine -> 2 H+ + Diisopentadecanoylphosphatidylserine  (cytosol)

384. anteisopentadecanoyl-phosphatidylserine decarboxylase (rxn10236), EC 4.1.1.65
   CO2 + Dianteisopentadecanoylphosphatidylethanolamine -> 2 H+ + Dianteisopentadecanoylphosphatidylserine  (cytosol)

385. isohexadecanoyl-phosphatidylserine decarboxylase (rxn10237), EC 4.1.1.65
   CO2 + Diisohexadecanoylphosphatidylethanolamine -> 2 H+ + Diisohexadecanoylphosphatidylserine  (cytosol)

386. isoheptadecanoyl-Diacylglycerol kinase (rxn10253), EC 2.7.1.107
   ATP + 1,2-Diisoheptadecanoyl-sn-glycerol -> ADP + 1,2-diisoheptadecanoyl-sn-glycerol 3-phosphate  (cytosol)

387. anteisoheptadecanoyl-Diacylglycerol kinase (rxn10254), EC 2.7.1.107
   ATP + 1,2-Dianteisoheptadecanoyl-sn-glycerol -> ADP + 1,2-dianteisoheptadecanoyl-sn-glycerol 3-phosphate  (cytosol)

388. isotetradecanoyl-Diacylglycerol kinase (rxn10255), EC 2.7.1.107
   ATP + 1,2-Diisotetradecanoyl-sn-glycerol -> ADP + 1,2-diisotetradecanoyl-sn-glycerol 3-phosphate  (cytosol)

389. isopentadecanoyl-Diacylglycerol kinase (rxn10256), EC 2.7.1.107
   ATP + 1,2-Diisopentadecanoyl-sn-glycerol -> ADP + 1,2-diisopentadecanoyl-sn-glycerol 3-phosphate  (cytosol)

390. anteisopentadecanoyl-Diacylglycerol kinase (rxn10257), EC 2.7.1.107
   ATP + 1,2-Dianteisopentadecanoyl-sn-glycerol -> ADP + 1,2-dianteisopentadecanoyl-sn-glycerol 3-phosphate  (cytosol)

391. isohexadecanoyl-Diacylglycerol kinase (rxn10258), EC 2.7.1.107
   ATP + 1,2-Diisohexadecanoyl-sn-glycerol -> ADP + 1,2-diisohexadecanoyl-sn-glycerol 3-phosphate  (cytosol)

392. palmitoyl-lipoteichoic acid synthesis (n=24), linked, unsubstituted (rxn10289), EC 2.7.8.12
   24 CDPglycerol + Diglucosyl-1,2 dipalmitoylglycerol -> 24 CMP + Palmitoyllipoteichoic acid (n=24), linked, unsubstituted  (cytosol)

393. myristoyl-lipoteichoic acid synthesis (n=24), linked, unsubstituted (rxn10290), EC 2.7.8.12
   24 CDPglycerol + Diglucosyl-1,2 dimyristoylglycerol -> 24 CMP + Myristoyllipoteichoic acid (n=24), linked, unsubstituted  (cytosol)

394. stearoyl-lipoteichoic acid synthesis (n=24), linked, unsubstituted (rxn10291), EC 2.7.8.12
   24 CDPglycerol + Diglucosyl-1,2 distearoylglycerol -> 24 CMP + Stearoyllipoteichoic acid (n=24), linked, unsubstituted  (cytosol)

395. isoheptadecanoyl-lipoteichoic acid synthesis (n=24), linked, unsubstituted (rxn10292), EC 2.7.8.12
   24 CDPglycerol + Diglucosyl-1,2 diisoheptadecanoylglycerol -> 24 CMP + Isoheptadecanoyllipoteichoic acid (n=24), linked, unsubstituted  (cytosol)

396. anteisoheptadecanoyl-lipoteichoic acid synthesis (n=24), linked, unsubstituted (rxn10293), EC 2.7.8.12
   24 CDPglycerol + Diglucosyl-1,2 dianteisoheptadecanoylglycerol -> 24 CMP + Anteisoheptadecanoyllipoteichoic acid (n=24), linked, unsubstituted  (cytosol)

397. isotetradecanoyl-lipoteichoic acid synthesis (n=24), linked, unsubstituted (rxn10294), EC 2.7.8.12
   24 CDPglycerol + Diglucosyl-1,2 diisotetradecanoylglycerol -> 24 CMP + Isotetradecanoyllipoteichoic acid (n=24), linked, unsubstituted  (cytosol)

398. isopentadecanoyl-lipoteichoic acid synthesis (n=24), linked, unsubstituted (rxn10295), EC 2.7.8.12
   24 CDPglycerol + Diglucosyl-1,2 diisopentadecanoylglycerol -> 24 CMP + Isopentadecanoyllipoteichoic acid (n=24), linked, unsubstituted  (cytosol)

399. anteisopentadecanoyl-lipoteichoic acid synthesis (n=24), linked, unsubstituted (rxn10296), EC 2.7.8.12
   24 CDPglycerol + Diglucosyl-1,2 dianteisopentadecanoylglycerol -> 24 CMP + Anteisopentadecanoyllipoteichoic acid (n=24), linked, unsubstituted  (cytosol)

400. isohexadecanoyl-lipoteichoic acid synthesis (n=24), linked, unsubstituted (rxn10297), EC 2.7.8.12
   24 CDPglycerol + Diglucosyl-1,2 diisohexadecanoylglycerol -> 24 CMP + Isohexadecanoyllipoteichoic acid (n=24), linked, unsubstituted  (cytosol)

401. fatty-acid--CoA ligase (Iso-C14:0) (rxn10404), EC 6.2.1.3
   ATP + CoA + H+ + fa1 -> PPi + AMP + Iso-C14:0 CoA  (cytosol)

402. fatty-acid--CoA ligase (anteiso-C15:0) (rxn10405), EC 6.2.1.3
   ATP + CoA + H+ + fa4 -> PPi + AMP + Anteiso-C15:0 CoA  (cytosol)

403. fatty-acid--CoA ligase (Iso-C15:0) (rxn10406), EC 6.2.1.3
   ATP + CoA + H+ + fa3 -> PPi + AMP + Iso-C15:0 CoA  (cytosol)

404. fatty-acid--CoA ligase (Iso-C16:0) (rxn10407), EC 6.2.1.3
   ATP + CoA + H+ + fa6 -> PPi + AMP + Iso-C16:0 CoA  (cytosol)

405. fatty-acid--CoA ligase (anteiso-C17:0) (rxn10408), EC 6.2.1.3
   ATP + CoA + H+ + fa12 -> PPi + AMP + Anteiso-C17:0 CoA  (cytosol)

406. fatty-acid--CoA ligase (Iso-C17:0) (rxn10409), EC 6.2.1.3
   ATP + CoA + H+ + fa11 -> PPi + AMP + Iso-C17:0 CoA  (cytosol)

407. Ferrochelatase (rxn10790)
   Protoporphyrin + Iron(II) mycobactin T <-> Heme + 2 H+ + mycobactin T  (cytosol)

408. ferrochelatase (rxn12218)
   Fe2+ + Protoporphyrin <-> Heme + 2 H+  (cytosol)

409. Mycobactin Fe transfer (rxn10798)
   Iron(II) mycobactin T <-> Fe2+ + mycobactin T  (cytosol)

410. S-Adenosyl-L-methionine:tRNA (guanine-N1-)-methyltransferase (rxn11548), EC 2.1.1.31
   S-Adenosyl-L-methionine + tRNA guanine -> S-Adenosyl-homocysteine + H+ + tRNA containing N1-methylguanine  (cytosol)

411. S-Adenosyl-L-methionine:tRNA (guanine-N7-)-methyltransferase (rxn11550), EC 2.1.1.33
   S-Adenosyl-L-methionine + tRNA guanine -> S-Adenosyl-homocysteine + tRNA containing N7-methylguanine  (cytosol)

412. rxn11599, EC 3.5.2.6
   H2O + Penicillin G -> H+ + Benzylpenicilloic acid  (cytosol)

413. adenine phosphoribosyltransferase (rxn12778), EC 2.4.2.7
   PPi + AICAR <-> PRPP + C04051  (cytosol)

414. 3-Hydroxybutyryl-CoA-hydratase (rxn13420)
   H2O + Crotonyl-CoA <-> 3-Hydroxybutyryl-CoA  (cytosol)

415. 3-Hydroxybutyryl-CoA-reductase (rxn13421)
   NAD + 3-Hydroxybutyryl-CoA <-> NADH + H+ + Acetoacetyl-CoA  (cytosol)

416. ferredoxin-NADP reductase (rxn13705), EC 1.18.1.2
   NADP + H+ + ferrodoxin (reduced form 4:2) <-> NADPH + ferrodoxin (oxidized form 4:2)  (cytosol)

417. D-lactate dehydrogenase (rxn13717), EC 1.1.2.4
   D-Lactate + Menaquinone 7 -> Pyruvate + mql7  (cytosol)

418. D-lactate dehydrogenase (rxn13718), EC 1.1.2.4
   D-Lactate + methylmenaquinone 7 -> Pyruvate + methymenaquinol 7  (cytosol)

419. proline oxidase (rxn13741), EC 1.5.1.2
   L-Proline + Ubiquinone-8 -> H+ + 1-Pyrroline-5-carboxylate + Ubiquinol-8  (cytosol)

420. Peptidoglycan subunit synthesis (rxn13936)
   2 Undecaprenyl-diphospho-N-acetylmuramoyl--N-acetylglucosamine-L-ala-D-glu-meso-2-6-diaminopimeloyl-D-ala-D-ala -> 2 H+ + 2 Bactoprenyl diphosphate + two linked disacharide pentapeptide murein units (uncrosslinked, middle of chain)  (cytosol)

421. [enzyme]-S-sulfanylcysteine:tRNA-uridine sulfurtransferase(ATP-hydrolysing) (rxn14132), EC 2.8.1.4
   ATP + tRNA uridine + C15812 <-> PPi + AMP + C15811 + tRNA containing s2U  (cytosol)